L-serine biosynthesis in Companilactobacillus nodensis DSM 19682 = JCM 14932 = NBRC 107160

Class: Amino-acid biosynthesis. Proteins placed by automatic annotation (unreviewed entries).

Sub-pathway: L-serine from 3-phospho-D-glycerate
Step 1 of 3: phosphoglycerate dehydrogenase (EC 1.1.1.95); 2-oxoglutarate reductase (EC 1.1.1.399). Genes: FD03_GL001325 (A0A0R1K5T4)
  (2R)-3-phosphoglycerate + NAD(+) = 3-phosphooxypyruvate + NADH + H(+) [RHEA:12641]
  (R)-2-hydroxyglutarate + NAD(+) = 2-oxoglutarate + NADH + H(+) [RHEA:49612]
Step 2 of 3: phosphoserine transaminase (EC 2.6.1.52). Genes: serC (FD03_GL001324, A0A0R1K5Z5)
  O-phospho-L-serine + 2-oxoglutarate = 3-phosphooxypyruvate + L-glutamate [RHEA:14329]
  4-(phosphooxy)-L-threonine + 2-oxoglutarate = (R)-3-hydroxy-2-oxo-4-phosphooxybutanoate + L-glutamate [RHEA:16573]
